# Propanoate metabolism - Desulfolutivibrio sulfoxidireducens
KEGG pathway dsx00640
Organism: Desulfolutivibrio sulfoxidireducens (Prokaryotes > Bacteria > Thermodesulfobacteriota > Desulfolutivibrio)
The steps and any description are KEGG's general ones. This genome's genes are matched to them by orthology.
Class: Metabolism > Carbohydrate metabolism

Reactions
- (Z)-But-2-ene-1,2,3-tricarboxylate <=> (2S,3R)-3-Hydroxybutane-1,2,3-tricarboxylate. (2S,3R)-3-Hydroxybutane-1,2,3-tricarboxylate <=> (Z)-But-2-ene-1,2,3-tricarboxylate + H2O (R04425, EC 4.2.1.99). Catalysed by aconitate hydratase A / 2-methylisocitrate dehydratase: GD604_15365.
- Propanoyl-CoA <=> Propionyladenylate. Propionyladenylate + CoA <=> AMP + Propanoyl-CoA (R00926, EC 6.2.1.1). Catalysed by acetyl-CoA synthetase: acs (GD604_06165), GD604_08605, acs (GD604_10545), GD604_12700.
- Propionyladenylate <=> Propanoate. ATP + Propanoate <=> Diphosphate + Propionyladenylate (R01354, EC 6.2.1.1). Catalysed by acetyl-CoA synthetase: acs, GD604_08605, GD604_12700.
- Propanoate <=> Propanoyl-CoA. ATP + Propanoate + CoA <=> ADP + Orthophosphate + Propanoyl-CoA (R00920, EC 6.2.1.13). Catalysed by acetate---CoA ligase (ADP-forming): GD604_14445.
- Propanoyl-CoA => 2-Oxobutanoate. 2 Oxidized ferredoxin + 2-Oxobutanoate + CoA <=> 2 Reduced ferredoxin + Propanoyl-CoA + CO2 + 2 H+ (R01199, EC 1.2.7.1). Catalysed by pyruvate ferredoxin oxidoreductase alpha subunit: porA (GD604_12025); pyruvate ferredoxin oxidoreductase beta subunit: GD604_12020; pyruvate ferredoxin oxidoreductase delta subunit: porD (GD604_12030); pyruvate ferredoxin oxidoreductase gamma subunit: GD604_11675.
- Propanoyl phosphate <=> Propanoyl-CoA. Propanoyl-CoA + Orthophosphate <=> Propanoyl phosphate + CoA (R00921, EC 2.3.1.8). Catalysed by phosphate acetyltransferase: GD604_07130.
- Enzyme N6-(dihydrolipoyl)lysine => Enzyme N6-(lipoyl)lysine. Enzyme N6-(dihydrolipoyl)lysine + NAD+ <=> Enzyme N6-(lipoyl)lysine + NADH + H+ (R07618, EC 1.8.1.4). Catalysed by dihydrolipoyl dehydrogenase: GD604_11145.
- Propanoate <=> Propanoyl phosphate. ATP + Propanoate <=> ADP + Propanoyl phosphate (R01353, EC 2.7.2.1). Catalysed by acetate kinase: GD604_07135.
- Acetyl-CoA => Malonyl-CoA. ATP + Acetyl-CoA + HCO3- <=> ADP + Orthophosphate + Malonyl-CoA (R00742, EC 6.4.1.2). Catalysed by acetyl-CoA carboxylase carboxyl transferase subunit alpha: GD604_05600.
- Succinate <=> Succinyl-CoA. ATP + Succinate + CoA <=> ADP + Orthophosphate + Succinyl-CoA (R00405, EC 6.2.1.5). Catalysed by succinyl-CoA synthetase alpha subunit: GD604_10795.
- Hydroxyacetone => Propane-1,2-diol. Propane-1,2-diol + NAD+ <=> Hydroxyacetone + NADH + H+ (R10717, EC 1.1.1.6). Catalysed by glycerol dehydrogenase: GD604_10225.
- (S)-Lactaldehyde <=> Methylglyoxal. (S)-Lactaldehyde + NAD+ <=> Methylglyoxal + NADH + H+ (R10715, EC 1.1.1.6). Catalysed by glycerol dehydrogenase: GD604_10225.
